Organism: Brochothrix campestris FSL F6-1037. Proteins placed by automatic annotation (unreviewed entries).

Sub-pathway: CDP-diacylglycerol from sn-glycerol 3-phosphate
Step 3 of 3: phosphatidate cytidylyltransferase (EC 2.7.7.41). Genes: BCAMP_04020 (W7CWM8)
  a 1,2-diacyl-sn-glycero-3-phosphate + CTP + H(+) = a CDP-1,2-diacyl-sn-glycerol + diphosphate [RHEA:16229]

Pathway: CDP-diacylglycerol biosynthesis (phospholipid metabolism) in Brochothrix campestris FSL F6-1037.
